EMBL GEMs Nereida ignava CECT 5292: PHAs Metabolism
Organism: Nereida ignava CECT 5292
22 reactions and 2 genes.
The model file names no subsystems; reactions are grouped by the subsystem or pathway that their identifiers have in BiGG, VMH, KEGG or MetaCyc, so a group may be only a fragment of its pathway.

1. 3 Hydroxyacyl ACPCoA Transacylase
   (R)-3-Hydroxydecanoyl-[acyl-carrier protein] + Coenzyme A ⇌ Acyl carrier protein + (R)-Hydroxydecanoyl-CoA  (cytosol)

2. 3 Hydroxyacyl ACPCoA Transacylase
   (R)-3-Hydroxydodecanoyl-[acyl-carrier protein] + Coenzyme A ⇌ Acyl carrier protein + (R)-3-Hydroxydodecanoyl-CoA  (cytosol)

3. 3 Hydroxyacyl ACPCoA Transacylase
   (R)-3-Hydroxytetradecanoyl-[acyl-carrier protein] + Coenzyme A ⇌ Acyl carrier protein + (R)-3-hydroxytetradecanoyl-coa  (cytosol)

4. 3 Hydroxyacyl ACPCoA Transacylase
   (R)-3-Hydroxyoctanoyl-[acyl-carrier protein] + Coenzyme A ⇌ Acyl carrier protein + (R)-Hydroxyoctanoyl-CoA  (cytosol)

5. PHAPC80
   (R)-Hydroxyoctanoyl-CoA + Medium-chain length Polyhydroxyalkanoate growing. → Coenzyme A + C8:0-Medium-chain length Polyhydroxyalkanoate.  (cytosol)
   Genes: WP_082136627.1

6. DPHAPC80
   Coenzyme A + C8:0-Medium-chain length Polyhydroxyalkanoate. → (R)-Hydroxyoctanoyl-CoA + Medium-chain length Polyhydroxyalkanoate growing.  (cytosol)

7. 3R  3 Hydroxyacyl CoANADP oxidoreductase, EC 1.1.1.36
   3-Oxooctanoyl-CoA + H+ + Nicotinamide adenine dinucleotide phosphate - reduced ⇌ Nicotinamide adenine dinucleotide phosphate + (R)-Hydroxyoctanoyl-CoA  (cytosol)
   Genes: phbB

8. PHAPC100
   (R)-Hydroxydecanoyl-CoA + Medium-chain length Polyhydroxyalkanoate growing. → Coenzyme A + C10:0-Medium-chain length Polyhydroxyalkanoate.  (cytosol)
   Genes: WP_082136627.1

9. DPHAPC100
   Coenzyme A + C10:0-Medium-chain length Polyhydroxyalkanoate. → (R)-Hydroxydecanoyl-CoA + Medium-chain length Polyhydroxyalkanoate growing.  (cytosol)

10. 3R  3 Hydroxyacyl CoANADP oxidoreductase, EC 1.1.1.36
   3-Oxodecanoyl-CoA + H+ + Nicotinamide adenine dinucleotide phosphate - reduced ⇌ Nicotinamide adenine dinucleotide phosphate + (R)-Hydroxydecanoyl-CoA  (cytosol)
   Genes: phbB

11. PHAPC120
   (R)-3-Hydroxydodecanoyl-CoA + Medium-chain length Polyhydroxyalkanoate growing. → Coenzyme A + C12:0-Medium-chain length Polyhydroxyalkanoate.  (cytosol)
   Genes: WP_082136627.1

12. DPHAPC120
   Coenzyme A + C12:0-Medium-chain length Polyhydroxyalkanoate. → (R)-3-Hydroxydodecanoyl-CoA + Medium-chain length Polyhydroxyalkanoate growing.  (cytosol)

13. R  Hydroxyacyl CoANADP oxidoreductase
   3-Oxododecanoyl-CoA + H+ + Nicotinamide adenine dinucleotide phosphate - reduced ⇌ Nicotinamide adenine dinucleotide phosphate + (R)-3-Hydroxydodecanoyl-CoA  (cytosol)
   Genes: phbB

14. PHAPC121
   (R)-Hydroxydodecanoyl-5-en-CoA + Medium-chain length Polyhydroxyalkanoate growing. → Coenzyme A + C12:1-Medium-chain length Polyhydroxyalkanoate.  (cytosol)
   Genes: WP_082136627.1

15. DPHAPC121
   Coenzyme A + C12:1-Medium-chain length Polyhydroxyalkanoate. → (R)-Hydroxydodecanoyl-5-en-CoA + Medium-chain length Polyhydroxyalkanoate growing.  (cytosol)

16. PHAPC140
   (R)-3-hydroxytetradecanoyl-coa + Medium-chain length Polyhydroxyalkanoate growing. → Coenzyme A + C14:0-Medium-chain length Polyhydroxyalkanoate.  (cytosol)
   Genes: WP_082136627.1

17. DPHAPC140
   Coenzyme A + C14:0-Medium-chain length Polyhydroxyalkanoate. → (R)-3-hydroxytetradecanoyl-coa + Medium-chain length Polyhydroxyalkanoate growing.  (cytosol)

18. 3R  3 Hydroxyacyl CoANADP oxidoreductase, EC 1.1.1.36
   3-Oxotetradecanoyl-CoA + H+ + Nicotinamide adenine dinucleotide phosphate - reduced ⇌ Nicotinamide adenine dinucleotide phosphate + (R)-3-hydroxytetradecanoyl-coa  (cytosol)
   Genes: phbB

19. PHAPC141
   (R)-3-hydroxy-cis-myristol-7-eoyl-CoA + Medium-chain length Polyhydroxyalkanoate growing. → Coenzyme A + C14:1-Medium-chain length Polyhydroxyalkanoate.  (cytosol)
   Genes: WP_082136627.1

20. DPHAPC141
   Coenzyme A + C14:1-Medium-chain length Polyhydroxyalkanoate. → (R)-3-hydroxy-cis-myristol-7-eoyl-CoA + Medium-chain length Polyhydroxyalkanoate growing.  (cytosol)

21. PHAPC60
   (R)-Hydroxyhexanoyl-CoA + Medium-chain length Polyhydroxyalkanoate growing. → Coenzyme A + C6:0-Medium-chain length Polyhydroxyalkanoate  (cytosol)
   Genes: WP_082136627.1

22. DPHAPC60
   Coenzyme A + C6:0-Medium-chain length Polyhydroxyalkanoate → (R)-Hydroxyhexanoyl-CoA + Medium-chain length Polyhydroxyalkanoate growing.  (cytosol)